One subsystem of Gut microbiome atlas model msp_1228, a genome-scale metabolic model of unclassified Clostridiales 1 (metagenomic species pangenome msp_1228): 9 reactions.
The model file names no subsystems; reactions are grouped by the subsystem or pathway that their identifiers have in BiGG, VMH, KEGG or MetaCyc, so a group may be only a fragment of its pathway.

1. 5'-deoxy-5-fluorocytidine aminohydrolase, EC 3.5.4.5
   NH3 + Doxifluridine => H2O + H+ + 5'-Deoxy-5-fluorocytidine  (cytosol)

2. ATP:5-fluorouridine 5'-phosphotransferase, EC 2.7.1.48
   ATP + 5-Fluorouridine <=> ADP + 5-Fluorouridine monophosphate  (cytosol)

3. ATP:5-fluorodeoxyuridine 5'-phosphotransferase, EC 2.7.1.21
   ATP + Floxuridine => ADP + 5-Fluorodeoxyuridine monophosphate  (cytosol)

4. 6-thioinosine 5'-monophosphate:diphosphate, EC 2.4.2.8
   PRPP + Mercaptopurine <=> PPi + 6-Thioinosine 5'-monophosphate  (cytosol)

5. 6-thioinosine 5'-monophosphate:NAD+ oxidoreductase, EC 1.1.1.205
   H2O + NAD + 6-Thioinosine 5'-monophosphate <=> NADH + H+ + 6-Thioxanthine 5'-monophosphate  (cytosol)

6. 6-methylthiopurine 5'-monophosphate ribonucleotide:diphosphate, EC 2.4.2.8
   PRPP + 6-Methylmercaptopurine => PPi + 6-Methylthioinosine-5'-monophosphate  (cytosol)

7. 6-thioguanosine monophosphate:diphosphate, EC 2.4.2.8
   PRPP + Thioguanine <=> PPi + 6-Thioguanosine monophosphate  (cytosol)

8. 6-thioxanthine 5'-monophosphate:L-glutamine amido-ligase, EC 6.3.5.2
   PPi + AMP + L-Glutamate + H+ + 6-Thioguanosine monophosphate => H2O + ATP + L-Glutamine + 6-Thioxanthine 5'-monophosphate  (cytosol)

9. SN38 glucuronide glucuronosohydrolase, EC 3.2.1.31
   H2O + SN-38G => Glucuronate + SN-38  (cytosol)

Subsystem: Drug metabolism - other enzymes